A KEGG organism pathway
Organism: Methylomonas sp. LW13 (Prokaryotes > Bacteria > other Gammaproteobacteria > Methylomonas)
The steps and any description are KEGG's general ones. This genome's genes are matched to them by orthology.

Genes:
rpoB (U737_04270): DNA-directed RNA polymerase subunit beta [K03043; EC 2.7.7.6]
rpoC (U737_04275): DNA-directed RNA polymerase subunit beta' [K03046; EC 2.7.7.6]
U737_04430: DNA-directed RNA polymerase subunit alpha [K03040; EC 2.7.7.6]
U737_10120: DNA-directed RNA polymerase subunit omega [K03060; EC 2.7.7.6]

The pathway described above: RNA polymerase - Methylomonas sp. LW13
KEGG pathway metl03020
Class: Genetic Information Processing > Transcription
